trans, trans-farnesyl diphosphate biosynthesis

Organism: Zea mays CML69
Source: MaizeGDB_E2P2_CML69 E2P2 pathway table (computationally predicted pathway/genome database)

Identifier: PWY-5123
Synonyms: FPP biosynthesis
Pathway class: All-Trans-Farnesyl-PP-Biosynthesis
Linked pathways: prenyl diphosphate -> methylerythritol phosphate pathway I
Evidence in the reference record: experimental

Summary (from the reference record of this pathway):
General Information: Farnesyl pyrophosphate (FPP) is a crucial compound involved in the biosynthesis of a variety of terpenoids including sesquiterpenoids and sterols. Moreover, FPP is also used in posttranslational modifications of proteins (farnesylation) which is believed to act as a membrane attachment device. The biosynthesis of FPP is largely thought to occur in the cytosol where sesquiterpenoids and sterols are produced. This cytosolic FPP is synthesized from the condensation of DMAPP (dimethylallyl pyrophosphate) and two molecules of IPP (isopentenyl pyrophosphate) originating from the mevalonate pathway I [PMID 16179482, 11289612]. However, FPP is also found in other plant organelles (plastids and mitochondria [PMID 14630967, 16179482]) where IPP and DMAPP may also originate from the methylerythritol phosphate pathway I instead of the mevalonate pathway. The synthesis of FPP is the result of two head-to-tail condensation reactions: first GPP (geranyl pyrophosphate) is formed from the condensation of DMAPP and IPP; another IPP molecule is then added to form FPP.

Reaction steps:
1. prenyl diphosphate <=> 3-methylbut-3-en-1-yl diphosphate (EC 5.3.3.2; IPPISOM-RXN)
   enzyme: isopentenyl-diphosphate Delta-isomerase, encoded by Zm00020ab194990, Zm00020ab292230, Zm00020ab328080, Zm00020ab354180
2. prenyl diphosphate + 3-methylbut-3-en-1-yl diphosphate => geranyl diphosphate + diphosphate (EC 2.5.1.1; GPPSYN-RXN)
   enzyme: dimethylallyltranstransferase, encoded by Zm00020ab108360, Zm00020ab329980
3. geranyl diphosphate + 3-methylbut-3-en-1-yl diphosphate => (2E,6E)-farnesyl diphosphate + diphosphate (EC 2.5.1.10; FPPSYN-RXN)
   enzyme: (2E,6E)-farnesyl diphosphate synthase, encoded by Zm00020ab108360, Zm00020ab157070, Zm00020ab329980, Zm00020ab347270, Zm00020ab366160
   follows step 1

Genes (9): Zm00020ab194990, Zm00020ab292230, Zm00020ab328080, Zm00020ab354180, Zm00020ab108360, Zm00020ab329980, Zm00020ab157070, Zm00020ab347270, Zm00020ab366160
